Hexose metabolism in Kushneria konosiri

Class: Carbohydrate metabolism. Proteins placed by automatic annotation (unreviewed entries).

Member: aldose 1-epimerase (EC 5.1.3.3). Genes: B9G99_05185 (A0A2Z2H536), B9G99_10860 (A0A2Z2H765)
  alpha-D-glucose = beta-D-glucose [RHEA:10264]
